Isopentenyl diphosphate biosynthesis via mevalonate pathway in Secundilactobacillus mixtipabuli

Class: Isoprenoid biosynthesis. Proteins placed by automatic annotation (unreviewed entries).

Other members. Genes: mvk (IWT30_01625, A0A1Z5IDA5), pmk (IWT30_01627, A0A1Z5IDB9)
